Protein modification > glycosylation > N-linked glycosylation > oligosaccharyl transferase (OST) complex > component HAP6
Chara braunii, MapMan bin assignment (PLAZA 5.0)

Identifier: 18.1.1.5.6
Parent bin: Protein modification > glycosylation > N-linked glycosylation > oligosaccharyl transferase (OST) complex

Genes assigned to this bin (1):
- CBR_g32152
